Threonine and Lysine Metabolism in Inquilinus limosus
Subsystem of EMBL GEMs Inquilinus limosus, a genome-scale metabolic model of Inquilinus limosus. It holds 13 reactions and 22 genes.
The model file names no subsystems; reactions are grouped by the subsystem or pathway that their identifiers have in BiGG, VMH, KEGG or MetaCyc, so a group may be only a fragment of its pathway.

1. Aspartate kinase (ASPK), EC 2.7.2.4
   L-Aspartate + ATP <-> 4-Phospho-L-aspartate + ADP  (cytosol)
   Genes: WP_088154966.1

2. Aspartate-semialdehyde dehydrogenase (ASAD), EC 1.2.1.11
   L-Aspartate 4-semialdehyde + NADP+ + Phosphate <-> 4-Phospho-L-aspartate + H+ + NADPH  (cytosol)
   Genes: WP_088157171.1

3. L-allo-threonine dehydrogenase (ATHRDHr), EC 1.1.1.381
   L-Allo-threonine + NADP+ <-> L-2-Amino-3-oxobutanoate + H+ + NADPH  (cytosol)
   Genes: WP_088151321.1

4. Homoserine dehydrogenase (NADPH) (HSDy), EC 1.1.1.3
   L-Homoserine + NADP+ <-> L-Aspartate 4-semialdehyde + H+ + NADPH  (cytosol)
   Genes: WP_088152089.1 or WP_088155746.1

5. Dihydrodipicolinate synthase (DHDPS)
   L-Aspartate 4-semialdehyde + Pyruvate -> 2,3-Dihydrodipicolinate + H+ + 2 H2O  (cytosol)
   Genes: WP_088150523.1 or WP_088153018.1 or WP_088154353.1 or WP_088154460.1 or WP_088155604.1

6. Dihydrodipicolinate reductase (NADPH) (DHDPRy), EC 1.3.1.26
   2,3-Dihydrodipicolinate + H+ + NADPH -> NADP+ + 2,3,4,5-Tetrahydrodipicolinate  (cytosol)
   Genes: WP_088151646.1

7. Tetrahydrodipicolinate succinylase (THDPS), EC 2.3.1.117
   H2O + Succinyl-CoA + 2,3,4,5-Tetrahydrodipicolinate -> CoA + N-Succinyl-2-L-amino-6-oxoheptanedioate  (cytosol)
   Genes: WP_088153626.1 or WP_088157664.1

8. Succinyldiaminopimelate transaminase (SDPTA), EC 2.6.1.17
   2-Oxoglutarate + N-Succinyl-LL-2,6-diaminoheptanedioate <-> L-Glutamate + N-Succinyl-2-L-amino-6-oxoheptanedioate  (cytosol)
   Genes: WP_088150642.1 or WP_088151410.1 or WP_088152501.1

9. Homoserine kinase (HSK), EC 2.7.1.39
   ATP + L-Homoserine -> ADP + H+ + O-Phospho-L-homoserine  (cytosol)
   Genes: WP_088152629.1

10. Threonine synthase (THRS), EC 4.2.3.1
   H2O + O-Phospho-L-homoserine -> Phosphate + L-Threonine  (cytosol)
   Genes: WP_088156451.1

11. Succinyl-diaminopimelate desuccinylase (SDPDS), EC 3.5.1.18
   H2O + N-Succinyl-LL-2,6-diaminoheptanedioate -> LL-2,6-Diaminoheptanedioate + Succinate  (cytosol)
   Genes: WP_088149850.1 or WP_088154186.1

12. Diaminopimelate epimerase (DAPE), EC 5.1.1.7
   LL-2,6-Diaminoheptanedioate <-> Meso-2,6-Diaminoheptanedioate  (cytosol)
   Genes: WP_088151255.1

13. Diaminopimelate decarboxylase (DAPDC), EC 4.1.1.20
   Meso-2,6-Diaminoheptanedioate + H+ -> CO2 + L-Lysine  (cytosol)
   Genes: WP_088154605.1

Genes: WP_088157171.1, WP_088154966.1, WP_088151321.1, WP_088154605.1, WP_088151255.1, WP_088151646.1, WP_088150523.1, WP_088153018.1, WP_088154353.1, WP_088154460.1, WP_088155604.1, WP_088152089.1, WP_088155746.1, WP_088152629.1, WP_088149850.1, WP_088154186.1, WP_088150642.1, WP_088151410.1, WP_088152501.1, WP_088153626.1, WP_088157664.1, WP_088156451.1